Organism: Actinidia chinensis
Source: MapMan bin assignment (PLAZA 5.0)

Genes assigned to this bin (4):
Actinidia22312, Actinidia23088, Actinidia13207, Actinidia18231

MapMan bin: Protein modification > phosphorylation > TKL protein kinase superfamily > receptor-like protein kinase (RLCK-X)
Identifier: 18.4.1.40
Parent bin: Protein modification > phosphorylation > TKL protein kinase superfamily
